Protoporphyrin-IX biosynthesis in Alkaliphilus oremlandii OhILAs

Class: Porphyrin-containing compound metabolism. Proteins placed by automatic annotation (unreviewed entries).

Sub-pathway: coproporphyrinogen-III from 5-aminolevulinate
Step 1 of 4: porphobilinogen synthase (EC 4.2.1.24). Genes: Clos_1329 (A8MGY7)
  2 5-aminolevulinate = porphobilinogen + 2 H2O + H(+) [RHEA:24064]
